A KEGG organism pathway
Organism: Haploplasma axanthum (Prokaryotes > Bacteria > Mycoplasmatota > Haploplasma)
The steps and any description are KEGG's general ones. This genome's genes are matched to them by orthology.

[Genes]
oppA (NCTC10138_00692): Periplasmic oligopeptide-binding protein precursor [K15580]
dppB_oppBb_1_2 (NCTC10138_00693): dipeptide/oligopeptide/nickel ABC transporter permease DppB/OppB [K15581]
oppC (NCTC10138_00694): Oligopeptide transport system permease protein oppC [K15582]
pstB_3 (NCTC10138_00695): phosphate ABC transporter ATP-binding protein [K15583]
pstB_4 (NCTC10138_00696): phosphate ABC transporter ATP-binding protein [K10823]
gsiB (NCTC10138_00425): Glutathione-binding protein gsiB precursor [K02035]
dppB_oppBb_1_1 (NCTC10138_00426): dipeptide/oligopeptide/nickel ABC transporter permease DppB/OppB [K02033]
oppB (NCTC10138_00427): oligopeptide transport system permease protein(OppB) [K02034]
cbiO1_2 (NCTC10138_00429): cobalt ABC transporter ATPase component [K02031]
misCB (NCTC10138_00298): Membrane protein YidC 1 [K03217]
NCTC10138_00546: preprotein translocase subunit SecE [K03073]
NCTC10138_01399: preprotein translocase subunit SecG [K03075]
secY (NCTC10138_00466): preprotein translocase subunit SecY [K03076]
secA (NCTC10138_00886): preprotein translocase subunit SecA [K03070; EC 7.4.2.8]
ftsY (NCTC10138_00742): cell division protein FTSY [K03110]
ffh (NCTC10138_00744): signal recognition particle protein [K03106; EC 3.6.5.4]
NCTC10138_00725: Helix-turn-helix domain [K20480]

The pathway described above: Quorum sensing - Haploplasma axanthum
KEGG pathway aaxa02024
Class: Cellular Processes > Cellular community - prokaryotes
